# Betalain biosynthesis - Vigna umbellata (ricebean)
KEGG pathway vum00965
Organism: Vigna umbellata (ricebean) (Eukaryotes > Plants > Eudicots > Pea family)
The steps and any description are KEGG's general ones. This genome's genes are matched to them by orthology.
Only part of this genome's gene assignments is listed here.
Class: Metabolism > Biosynthesis of other secondary metabolites

Reactions
* 3,4-Dihydroxy-L-phenylalanine => 4,5-seco-Dopa. 3,4-Dihydroxy-L-phenylalanine + Oxygen <=> 4,5-seco-Dopa (R08836, EC 1.13.11.-). Catalysed by 4,5-DOPA dioxygenase extradiol: LOC124846274 (124846274), LIGB (124846276).
* 3,4-Dihydroxy-L-phenylalanine => Dopamine. 3,4-Dihydroxy-L-phenylalanine <=> Dopamine + CO2 (R02080, EC 4.1.1.28). Catalysed by aromatic-L-amino-acid/L-tryptophan decarboxylase: 124836132, 124841189.
